Riboflavin biosynthesis in Lentzea alba

Class: Cofactor biosynthesis. Proteins placed by automatic annotation (unreviewed entries).

Sub-pathway: 2-hydroxy-3-oxobutyl phosphate from D-ribulose 5-phosphate
Step 1 of 1: 3,4-dihydroxy-2-butanone-4-phosphate synthase (EC 4.1.99.12); GTP cyclohydrolase II (EC 3.5.4.25). Genes: ribBA (G7043_17800, A0A7C9RQZ9)
  D-ribulose 5-phosphate = (2S)-2-hydroxy-3-oxobutyl phosphate + formate + H(+) [RHEA:18457]
  GTP + 4 H2O = 2,5-diamino-6-hydroxy-4-(5-phosphoribosylamino)-pyrimidine + formate + 2 phosphate + 3 H(+) [RHEA:23704]

Sub-pathway: 5-amino-6-(D-ribitylamino)uracil from GTP
Step 1 of 4: GTP cyclohydrolase II (EC 3.5.4.25). Genes: ribA (G7043_21550, A0A7C9VUY0)
  GTP + 4 H2O = 2,5-diamino-6-hydroxy-4-(5-phosphoribosylamino)-pyrimidine + formate + 2 phosphate + 3 H(+) [RHEA:23704]
Step 2 of 4: diaminohydroxyphosphoribosylaminopyrimidine deaminase (EC 3.5.4.26); 5-amino-6-(5-phosphoribosylamino)uracil reductase (EC 1.1.1.193). Genes: ribD (G7043_17790, A0A7C9RS19)
  2,5-diamino-6-hydroxy-4-(5-phosphoribosylamino)-pyrimidine + H2O + H(+) = 5-amino-6-(5-phospho-D-ribosylamino)uracil + NH4(+) [RHEA:21868]
  5-amino-6-(5-phospho-D-ribitylamino)uracil + NADP(+) = 5-amino-6-(5-phospho-D-ribosylamino)uracil + NADPH + H(+) [RHEA:17845]

Sub-pathway: riboflavin from 2-hydroxy-3-oxobutyl phosphate and 5-amino-6-(D-ribitylamino)uracil
Step 1 of 2: 6,7-dimethyl-8-ribityllumazine synthase (EC 2.5.1.78). Genes: ribH (G7043_17805, A0A7C9RR35)
  (2S)-2-hydroxy-3-oxobutyl phosphate + 5-amino-6-(D-ribitylamino)uracil = 6,7-dimethyl-8-(1-D-ribityl)lumazine + phosphate + 2 H2O + H(+) [RHEA:26152]
